Tetrahydrofolate biosynthesis in Oxyruncus cristatus

Class: Cofactor biosynthesis. Proteins placed by automatic annotation (unreviewed entries).

Sub-pathway: 5,6,7,8-tetrahydrofolate from 7,8-dihydrofolate
Step 1 of 1: dihydrofolate reductase (EC 1.5.1.3). Genes: Dhfr (OXYCRI_R08473, A0A7L1AB97)
  (6S)-5,6,7,8-tetrahydrofolate + NADP(+) = 7,8-dihydrofolate + NADPH + H(+) [RHEA:15009]
